Organism: Solanum lycopersicum

Inferred computationally, by protein orthology, from the curated rice pathway; names of forms and residue numbers follow that pathway's proteins.

Steps (the source gives no order):

(1) Transcription of LIC
Outputs: LOC101255767
Compartment: nucleoplasm
Inhibitors (-): BZR/BES
Where:
  BZR/BES = any of Homologues of BES like (LOC_Os07g39220), LOC101247043
  Homologues of BES like (LOC_Os07g39220) = any of BZR1, LOC101260897, LAT61
Follows, from another pathway: Phospho BZR/BES is dephosphorylated

(2) Transcription of HSFA2D
Outputs: Homologues of HSFA2D
Compartment: nucleoplasm
Where:
  Homologues of HSFA2D = any of HSFA2D (LOC101266155), HSFA2D (LOC101254638)

(3) Transcription of WOX6
Outputs: WOX6 (Solyc06g072890.2)
Compartment: nucleoplasm
Inhibitors (-): OsHOX1-OsHOX28
Where:
  OsHOX1-OsHOX28 = complex of Homologues of OsHOX1, Ghost homologue of OsHOX28
  Homologues of OsHOX1 = any of OsHOX1 (Solyc06g060830.3), OsHOX1 (LOC101262232), OsHOX1 (LOC101264045)

(4) Expression of OsEXPA5
Outputs: Homologues of EXPB5
Compartment: basolateral plasma membrane
Where:
  Homologues of EXPB5 = any of EXPB5 (EXPB2), EXPB5 (LOC101244234), EXPB5 (LOC101258471), EXPB5 (LOC101252398), EXPB5 (LOC100134906)

Members (16): BZR1, EXPB2, LAT61, LOC100134906, LOC101244234, LOC101247043, LOC101252398, LOC101254638, LOC101255767, LOC101258471, LOC101260897, LOC101262232, LOC101264045, LOC101266155, Solyc06g060830.3, Solyc06g072890.2

These steps make up the pathway: Shoot (tiller) formation and regulation of tiller angle
Plant Reactome R-SLY-9924451; GO: gravitropism (GO:0009630)

Part of: Shoot gravitropism: development, growth, and architecture of shoot in response to gravity